One subsystem of EMBL GEMs Salinicoccus albus DSM 19776 YIM Y21, a genome-scale metabolic model of Salinicoccus albus DSM 19776 YIM Y21: 13 reactions and 18 genes.
The model file names no subsystems; reactions are grouped by the subsystem or pathway that their identifiers have in BiGG, VMH, KEGG or MetaCyc, so a group may be only a fragment of its pathway.

1. Aspartate kinase, EC 2.7.2.4
   L-Aspartate + ATP <=> 4-Phospho-L-aspartate + ADP  (cytosol)
   Genes: WP_020008519.1

2. Aspartate-semialdehyde dehydrogenase, EC 1.2.1.11
   L-Aspartate 4-semialdehyde + Nicotinamide adenine dinucleotide phosphate + Phosphate <=> 4-Phospho-L-aspartate + H+ + Nicotinamide adenine dinucleotide phosphate - reduced  (cytosol)
   Genes: WP_020008277.1

3. Homoserine dehydrogenase (NADPH), EC 1.1.1.3
   L-Homoserine + Nicotinamide adenine dinucleotide phosphate <=> L-Aspartate 4-semialdehyde + H+ + Nicotinamide adenine dinucleotide phosphate - reduced  (cytosol)
   Genes: WP_020008518.1

4. Dihydrodipicolinate synthase
   L-Aspartate 4-semialdehyde + Pyruvate => 2,3-Dihydrodipicolinate + H+ + 2 H2O  (cytosol)
   Genes: WP_020006312.1 or WP_020008006.1 or WP_020008278.1

5. Dihydrodipicolinate reductase (NADPH), EC 1.3.1.26
   2,3-Dihydrodipicolinate + H+ + Nicotinamide adenine dinucleotide phosphate - reduced => Nicotinamide adenine dinucleotide phosphate + 2,3,4,5-Tetrahydrodipicolinate  (cytosol)
   Genes: WP_020008279.1

6. Tetrahydrodipicolinate succinylase, EC 2.3.1.117
   H2O + Succinyl-CoA + 2,3,4,5-Tetrahydrodipicolinate => Coenzyme A + N-Succinyl-2-L-amino-6-oxoheptanedioate  (cytosol)
   Genes: WP_020008280.1

7. Succinyldiaminopimelate transaminase, EC 2.6.1.17
   2-Oxoglutarate + N-Succinyl-LL-2,6-diaminoheptanedioate <=> L-Glutamate + N-Succinyl-2-L-amino-6-oxoheptanedioate  (cytosol)
   Genes: WP_020008556.1

8. Homoserine kinase, EC 2.7.1.39
   ATP + L-Homoserine => ADP + H+ + O-Phospho-L-homoserine  (cytosol)
   Genes: WP_020008516.1

9. Threonine synthase, EC 4.2.3.1
   H2O + O-Phospho-L-homoserine => Phosphate + L-Threonine  (cytosol)
   Genes: WP_020006799.1 or WP_020007848.1 or WP_020008517.1

10. Succinyl-diaminopimelate desuccinylase, EC 3.5.1.18
   H2O + N-Succinyl-LL-2,6-diaminoheptanedioate => LL-2,6-Diaminoheptanedioate + Succinate  (cytosol)
   Genes: WP_020007463.1 or WP_020008227.1

11. Diaminopimelate epimerase, EC 5.1.1.7
   LL-2,6-Diaminoheptanedioate <=> Meso-2,6-Diaminoheptanedioate  (cytosol)
   Genes: WP_020006315.1

12. Diaminopimelate decarboxylase, EC 4.1.1.20
   Meso-2,6-Diaminoheptanedioate + H+ => CO2 + L-Lysine  (cytosol)
   Genes: WP_020008283.1

13. Lysine decarboxylase, EC 4.1.1.18
   H+ + L-Lysine => 1,5-Diaminopentane + CO2  (cytosol)
   Genes: WP_020006524.1

Genes: WP_020008277.1, WP_020008519.1, WP_020008283.1, WP_020006315.1, WP_020008279.1, WP_020006312.1, WP_020008006.1, WP_020008278.1, WP_020008518.1, WP_020008516.1, WP_020006524.1, WP_020007463.1, WP_020008227.1, WP_020008556.1, WP_020008280.1, WP_020006799.1, WP_020007848.1, WP_020008517.1

Subsystem: Threonine and Lysine Metabolism